A KEGG organism pathway
Organism: Mycolicibacterium fluoranthenivorans (Prokaryotes > Bacteria > Actinomycetota > Mycolicibacterium)
Derived from the reference map by orthology, which does not show that the pathway is active here.
Only part of this genome's gene assignments is listed here.

## Reactions
GTP => Formamidopyrimidine nucleoside triphosphate. GTP + H2O <=> Formamidopyrimidine nucleoside triphosphate (R00428, EC 3.5.4.16). Catalysed by GTP cyclohydrolase IA: folE (HZU40_33350).
Formamidopyrimidine nucleoside triphosphate => 2,5-Diaminopyrimidine nucleoside triphosphate. Formamidopyrimidine nucleoside triphosphate + H2O <=> 2,5-Diaminopyrimidine nucleoside triphosphate + Formate (R05046, EC 3.5.4.16). Catalysed by GTP cyclohydrolase IA: folE.
2,5-Diaminopyrimidine nucleoside triphosphate <=> 2,5-Diamino-6-(5'-triphosphoryl-3',4'-trihydroxy-2'-oxopentyl)-amino-4-oxopyrimidine (R05048, EC 3.5.4.16). Catalysed by GTP cyclohydrolase IA: folE.
2,5-Diamino-6-(5'-triphosphoryl-3',4'-trihydroxy-2'-oxopentyl)-amino-4-oxopyrimidine => 7,8-Dihydroneopterin 3'-triphosphate. 7,8-Dihydroneopterin 3'-triphosphate + H2O <=> 2,5-Diamino-6-(5'-triphosphoryl-3',4'-trihydroxy-2'-oxopentyl)-amino-4-oxopyrimidine (R04639, EC 3.5.4.16). Catalysed by GTP cyclohydrolase IA: folE.
7,8-Dihydroneopterin => 6-(Hydroxymethyl)-7,8-dihydropterin. 7,8-Dihydroneopterin <=> Glycolaldehyde + 6-(Hydroxymethyl)-7,8-dihydropterin (R03504, EC 4.1.2.25). Catalysed by 7,8-dihydroneopterin aldolase/epimerase/oxygenase: folB (HZU40_33340).
6-(Hydroxymethyl)-7,8-dihydropterin => 6-Hydroxymethyl-7,8-dihydropterin diphosphate. ATP + 6-(Hydroxymethyl)-7,8-dihydropterin <=> AMP + 6-Hydroxymethyl-7,8-dihydropterin diphosphate (R03503, EC 2.7.6.3). Catalysed by 2-amino-4-hydroxy-6-hydroxymethyldihydropteridine diphosphokinase: folK (HZU40_33335).
6-(Hydroxymethyl)-7,8-dihydropterin => Dihydropteroate. 6-(Hydroxymethyl)-7,8-dihydropterin + 4-Aminobenzoate <=> Dihydropteroate + H2O (R03066, EC 2.5.1.15). Catalysed by dihydropteroate synthase: folP (HZU40_33345).
6-Hydroxymethyl-7,8-dihydropterin diphosphate => Dihydropteroate. 6-Hydroxymethyl-7,8-dihydropterin diphosphate + 4-Aminobenzoate <=> Diphosphate + Dihydropteroate (R03067, EC 2.5.1.15). Catalysed by dihydropteroate synthase: folP.
GTP => (8S)-3',8-Cyclo-7,8-dihydroguanosine 5'-triphosphate. GTP + S-Adenosyl-L-methionine + Reduced acceptor <=> (8S)-3',8-Cyclo-7,8-dihydroguanosine 5'-triphosphate + 5'-Deoxyadenosine + L-Methionine + Acceptor (R09394, EC 4.1.99.22). Catalysed by GTP 3',8-cyclase: moaA (HZU40_31580).
(8S)-3',8-Cyclo-7,8-dihydroguanosine 5'-triphosphate => Precursor Z. (8S)-3',8-Cyclo-7,8-dihydroguanosine 5'-triphosphate + H2O <=> Precursor Z + Diphosphate (R11372, EC 4.6.1.17). Catalysed by cyclic pyranopterin monophosphate synthase: moaC (HZU40_31605).
7,8-Dihydroneopterin => 7,8-Dihydroxanthopterin. 7,8-Dihydroneopterin + Oxygen <=> 7,8-Dihydroxanthopterin + Formate + Glycolaldehyde (R11037, EC 1.13.11.81). Catalysed by 7,8-dihydroneopterin aldolase/epimerase/oxygenase: folB.
7,8-Dihydroneopterin <=> 7,8-Dihydromonapterin (R11073, EC 5.1.99.8). Catalysed by 7,8-dihydroneopterin aldolase/epimerase/oxygenase: folB.

Name of this pathway: Folate biosynthesis - Mycolicibacterium fluoranthenivorans
KEGG pathway mflu00790
Class: Metabolism > Metabolism of cofactors and vitamins
